L-methionine biosynthesis via salvage pathway in Enterococcus saigonensis

Class: Amino-acid biosynthesis. Proteins placed by automatic annotation (unreviewed entries).

Sub-pathway: S-methyl-5-thio-alpha-D-ribose 1-phosphate from S-methyl-5'-thioadenosine (hydrolase route)
Step 1 of 2: adenosylhomocysteine nucleosidase (EC 3.2.2.9). Genes: mtnN (EsVE80_03560, A0A679I932)
  5'-deoxyadenosine + H2O = 5-deoxy-D-ribose + adenine [RHEA:29859]
